Putrescine biosynthesis via agmatine pathway in Acerihabitans arboris

Class: Amine and polyamine biosynthesis. Proteins placed by automatic annotation (unreviewed entries).

Sub-pathway: putrescine from agmatine
Step 1 of 1: agmatinase (EC 3.5.3.11). Genes: speB (GRH90_15780, A0A845SH48)
  agmatine + H2O = urea + putrescine [RHEA:13929]
